# Shewanella polaris SM1901

Carbohydrate-active enzymes of this genome, by CAZy family (locus or protein name [GenBank protein]).
Taxonomy ID: 2588449
Lineage: cellular organisms; Bacteria; Pseudomonadati; Pseudomonadota; Gammaproteobacteria; Alteromonadales; Shewanellaceae; Shewanella
Glycoside Hydrolases (GH) in 29 proteins; GlycosylTransferases (GT) in 31 proteins; Polysaccharide Lyases (PL) in 2 proteins; Carbohydrate Esterases (CE) in 1 proteins; Carbohydrate-Binding Modules (CBM) in 7 proteins

GH1 (1): FH971_13085 [QDE31813.1]
GH3 (3): FH971_13075 [QDE31811.1]; FH971_11845 (NagZ) [QDE31599.1]; FH971_13130 [QDE33264.1]
GH5 (1): FH971_18175 [QDE32718.1]
GH13 (4): FH971_08800 [QDE33206.1]; FH971_08805 [QDE31059.1]; FH971_08820 [QDE31062.1]; FH971_05560 [QDE30488.1]
GH15 (1): FH971_08735 [QDE31048.1]
GH23 (3): FH971_07220 [QDE30772.1]; FH971_14340 (MltF) [QDE32036.1]; FH971_20075 [QDE33335.1]
GH23+CBM50+CBM50+CBM50 (1): FH971_11110 [QDE31465.1]
GH24 (1): FH971_16320 [QDE32390.1]
GH73 (1): FH971_13840 (FlgJ) [QDE31943.1]
GH77 (1): FH971_09105 (MalQ) [QDE31112.1]
GH97 (1): FH971_08745 [QDE31050.1]
GH103 (3): FH971_11560 [QDE31547.1]; FH971_03795 (MltB) [QDE30172.1]; FH971_08575 [QDE31017.1]
GH186 (2): FH971_00420 [QDE29567.1]; FH971_13155 [QDE31824.1]
GHnc (4): FH971_09810 [QDE31246.1]; FH971_14680 [QDE32098.1]; FH971_03790 [QDE30171.1]; FH971_11245 (MltG) [QDE31490.1]
GT1 (1): FH971_02295 [QDE29899.1]
GT2 (12): FH971_05645 (fragment) [QDE30505.1]; FH971_12765 (fragment) [QDE31754.1]; FH971_12760 [QDE31753.1]; FH971_05670 [QDE30510.1]; FH971_05620 [QDE30500.1]; FH971_12790 [QDE31759.1]; FH971_12755 [QDE33256.1]; FH971_13150 (MdoH) [QDE31823.1]; FH971_01565 [QDE29770.1]; FH971_12780 (fragment) [QDE31757.1]; FH971_00425 (MdoH) [QDE29568.1]; FH971_12785 [QDE31758.1]
GT4 (2): FH971_19840 [QDE33021.1]; FH971_05665 [QDE30509.1]
GT5 (1): FH971_09130 [QDE31117.1]
GT9 (2): FH971_19845 [QDE33022.1]; FH971_19815 [QDE33017.1]
GT19 (1): FH971_13250 [QDE31840.1]
GT25 (2): FH971_19810 [QDE33016.1]; FH971_19830 [QDE33019.1]
GT28 (1): FH971_00625 (MurG) [QDE33118.1]
GT30 (1): FH971_19855 [QDE33024.1]
GT35 (1): FH971_09120 [QDE31115.1]
GT51 (3): FH971_17965 (MtgA) [QDE32681.1]; FH971_01675 [QDE29791.1]; FH971_16980 (MrcB) [QDE32502.1]
GT81 (1): FH971_05555 [QDE30487.1]
GT104 (1): FH971_10425 (EarP) [QDE31353.1]
GT119 (2): FH971_00620 (FtsW) [QDE29605.1]; FH971_03800 (RodA) [QDE33154.1]
PL6 (1): FH971_04075 [QDE30216.1]
PL17 (1): FH971_04070 [QDE33158.1]
CE11 (1): FH971_00650 (LpxC) [QDE29610.1]
CBM48+GH13 (2): FH971_09110 (GlgB) [QDE31113.1]; FH971_09115 (GlgX) [QDE31114.1]
CBM50 (3): FH971_17200 [QDE32545.1]; FH971_14785 [QDE32112.1]; FH971_00125 [QDE29514.1]
CBMnc (1): FH971_03655 [QDE30148.1]